AGORA2 uncultured Anaerotruncus sp ERR1022410: Folate metabolism
Organism: uncultured Anaerotruncus sp ERR1022410
26 reactions and 41 genes.

- chorismate + L-glutamine → 4-amino-4-deoxychorismate + L-glutamate in the cytosol. 4-amino-4-deoxychorismate synthase (EC 2.6.1.85), encoded by uncultured_Anaerotruncus_sp_ERR1022410.RAST.CDS.897 or uncultured_Anaerotruncus_sp_ERR1022410.RAST.CDS.2194. MetaNetX MNXR30623.
- 4-amino-4-deoxychorismate → 4-Aminobenzoate + H+ + Pyruvate in the cytosol. 4-aminobenzoate synthase (EC 4.1.3.38), encoded by uncultured_Anaerotruncus_sp_ERR1022410.RAST.CDS.2195. MetaNetX MNXR467.
- 2-Amino-4-hydroxy-6-hydroxymethyl-7,8-dihydropteridine + 4-Aminobenzoate → Dihydropteroate + H2O in the cytosol. dihydropteroate synthase (EC 2.5.1.15), encoded by (uncultured_Anaerotruncus_sp_ERR1022410.RAST.CDS.2150 or uncultured_Anaerotruncus_sp_ERR1022410.RAST.CDS.1646) or (uncultured_Anaerotruncus_sp_ERR1022410.RAST.CDS.432 or uncultured_Anaerotruncus_sp_ERR1022410.RAST.CDS.2340). MetaNetX MNXR1587.
- ATP + Dihydropteroate + L-glutamate → ADP + 7,8-Dihydrofolate + H+ + phosphate in the cytosol. dihydrofolate synthase (EC 6.3.2.12), encoded by (uncultured_Anaerotruncus_sp_ERR1022410.RAST.CDS.7002 or uncultured_Anaerotruncus_sp_ERR1022410.RAST.CDS.334) and (uncultured_Anaerotruncus_sp_ERR1022410.RAST.CDS.7002 or uncultured_Anaerotruncus_sp_ERR1022410.RAST.CDS.334). MetaNetX MNXR32670.
- 7,8-Dihydrofolate + NADP+ ⇌ Folate + NADPH in the cytosol. dihydrofolate reductase (EC 1.5.1.3), encoded by uncultured_Anaerotruncus_sp_ERR1022410.RAST.CDS.6987 or uncultured_Anaerotruncus_sp_ERR1022410.RAST.CDS.2786 or uncultured_Anaerotruncus_sp_ERR1022410.RAST.CDS.2549. MetaNetX MNXR2269.
- 7,8-Dihydrofolate + H+ + NADPH ⇌ NADP+ + 5,6,7,8-Tetrahydrofolate in the cytosol. Dihydrofolate Reductase (EC 1.5.1.3), encoded by uncultured_Anaerotruncus_sp_ERR1022410.RAST.CDS.6987 or uncultured_Anaerotruncus_sp_ERR1022410.RAST.CDS.2786 or uncultured_Anaerotruncus_sp_ERR1022410.RAST.CDS.2549. Rhea 15012; KEGG R00939; MetaNetX MNXR97401.
- ATP + Formate + 5,6,7,8-Tetrahydrofolate → 10-Formyltetrahydrofolate + ADP + phosphate in the cytosol. Formate-Tetrahydrofolate Ligase (EC 6.3.2.17), encoded by uncultured_Anaerotruncus_sp_ERR1022410.RAST.CDS.751 or uncultured_Anaerotruncus_sp_ERR1022410.RAST.CDS.8127 or uncultured_Anaerotruncus_sp_ERR1022410.RAST.CDS.1731. MetaNetX MNXR2319.
- 10-Formyltetrahydrofolate + ATP + 4 L-glutamate → 10-formyltetrahydrofolate-[Glu](5) + ADP + 3 H2O + H+ + phosphate in the cytosol. Folylpolyglutamate Synthetase (10Fthf) (EC 6.3.2.17), encoded by (uncultured_Anaerotruncus_sp_ERR1022410.RAST.CDS.334 or uncultured_Anaerotruncus_sp_ERR1022410.RAST.CDS.7002) and (uncultured_Anaerotruncus_sp_ERR1022410.RAST.CDS.334 or uncultured_Anaerotruncus_sp_ERR1022410.RAST.CDS.7002). MetaNetX MNXR81305.
- 10-Formyltetrahydrofolate + H2O → Formate + H+ + 5,6,7,8-Tetrahydrofolate in the cytosol. formyltetrahydrofolate deformylase (EC 3.5.1.10), encoded by uncultured_Anaerotruncus_sp_ERR1022410.RAST.CDS.4830. MetaNetX MNXR2317.
- 5-Formiminotetrahydrofolate + L-glutamate ⇌ N-Formimidoyl-L-glutamate + H+ + 5,6,7,8-Tetrahydrofolate in the cytosol. Glutamate formiminotransferase (EC 2.1.2.5) @ Glutamate formyltransferase, encoded by uncultured_Anaerotruncus_sp_ERR1022410.RAST.CDS.1182 or uncultured_Anaerotruncus_sp_ERR1022410.RAST.CDS.1182. MetaNetX MNXR32839.
- N2-Formyl-N1-(5-phospho-D-ribosyl)glycinamide + 2 H+ + 5,6,7,8-Tetrahydrofolate ⇌ N1-(5-Phospho-D-ribosyl)glycinamide + H2O + 5,10-Methenyltetrahydrofolate in the cytosol. rxn03005, encoded by uncultured_Anaerotruncus_sp_ERR1022410.RAST.CDS.4883.
- 5-formyltetrahydrofolate(2-) + H+ ⇌ H2O + 5,10-Methenyltetrahydrofolate in the cytosol. aminomethyltransferase, encoded by uncultured_Anaerotruncus_sp_ERR1022410.RAST.CDS.1949 or uncultured_Anaerotruncus_sp_ERR1022410.RAST.CDS.8204. MetaNetX MNXR2272.
- 5-Formiminotetrahydrofolate + 2 H+ ⇌ 5,10-Methenyltetrahydrofolate + Ammonium in the cytosol. Formiminotetrahydrofolate Cyclodeaminase (Ec 4.3.1.4) (EC 3.2.1.18), encoded by uncultured_Anaerotruncus_sp_ERR1022410.RAST.CDS.1185 or uncultured_Anaerotruncus_sp_ERR1022410.RAST.CDS.67. MetaNetX MNXR82885.
- H2O + 5,10-Methenyltetrahydrofolate ⇌ 10-Formyltetrahydrofolate + H+ in the cytosol. Methenyltetrahydrofolate Cyclohydrolase (EC 3.5.4.9), encoded by uncultured_Anaerotruncus_sp_ERR1022410.RAST.CDS.8247 or uncultured_Anaerotruncus_sp_ERR1022410.RAST.CDS.4527. Rhea 23703; KEGG R01655; MetaNetX MNXR101748.
- 5,10-Methylenetetrahydrofolate + NADP+ ⇌ 5,10-Methenyltetrahydrofolate + NADPH in the cytosol. Methylenetetrahydrofolate Dehydrogenase (NADP) (EC 1.5.1.5), encoded by uncultured_Anaerotruncus_sp_ERR1022410.RAST.CDS.4527 or uncultured_Anaerotruncus_sp_ERR1022410.RAST.CDS.8247. Rhea 22815; KEGG R01220; MetaNetX MNXR101749.
- 2-Amino-4-hydroxy-6-hydroxymethyl-7,8-dihydropteridine diphosphate + 4-Aminobenzoate → Dihydropteroate + Diphosphate in the cytosol. dihydropteroate synthase (EC 2.5.1.15), encoded by (uncultured_Anaerotruncus_sp_ERR1022410.RAST.CDS.1646 or uncultured_Anaerotruncus_sp_ERR1022410.RAST.CDS.2150) or (uncultured_Anaerotruncus_sp_ERR1022410.RAST.CDS.432 or uncultured_Anaerotruncus_sp_ERR1022410.RAST.CDS.2340). MetaNetX MNXR69004.
- 7,8-dihydroneopterin 3-triphosphate(4-) + 3 H2O → Dihydroneopterin + 2 H+ + 3 phosphate in the cytosol. alkaline phosphatase (Dihydroneopterin) (EC 3.1.3.1), encoded by uncultured_Anaerotruncus_sp_ERR1022410.RAST.CDS.2858 or uncultured_Anaerotruncus_sp_ERR1022410.RAST.CDS.1628 or uncultured_Anaerotruncus_sp_ERR1022410.RAST.CDS.1327. MetaNetX MNXR603.
- Dihydroneopterin → 2-Amino-4-hydroxy-6-hydroxymethyl-7,8-dihydropteridine + glycolaldehyde in the cytosol. dihydroneopterin aldolase (EC 4.1.2.25), encoded by uncultured_Anaerotruncus_sp_ERR1022410.RAST.CDS.5684. MetaNetX MNXR1567.
- 2-Amino-4-hydroxy-6-hydroxymethyl-7,8-dihydropteridine + ATP → 2-Amino-4-hydroxy-6-hydroxymethyl-7,8-dihydropteridine diphosphate + AMP + H+ in the cytosol. 2-amino-4-hydroxy-6-hydroxymethyldihydropteridine diphosphokinase (EC 2.7.6.3), encoded by uncultured_Anaerotruncus_sp_ERR1022410.RAST.CDS.2340 or uncultured_Anaerotruncus_sp_ERR1022410.RAST.CDS.432. MetaNetX MNXR55638.
- meso-2,6-Diaminoheptanedioate + H2O + NADP+ ⇌ H+ + L-2-Amino-6-oxopimelate + NADPH + Ammonium in the cytosol. Meso-diaminopimelate D-dehydrogenase (EC 1.4.1.16), encoded by uncultured_Anaerotruncus_sp_ERR1022410.RAST.CDS.240 or uncultured_Anaerotruncus_sp_ERR1022410.RAST.CDS.7260. MetaNetX MNXR93769.
- 5-formyltetrahydrofolate(2-) + ATP → ADP + 5,10-Methenyltetrahydrofolate + phosphate in the cytosol. 5-Formethyltetrahydrofolate Cyclo-Ligase (EC 6.3.3.2), encoded by uncultured_Anaerotruncus_sp_ERR1022410.RAST.CDS.2974 or uncultured_Anaerotruncus_sp_ERR1022410.RAST.CDS.1062. Rhea 10491; KEGG R02301; MetaNetX MNXR99668.
- 5-Methyltetrahydrofolate + NADP+ ⇌ 2 H+ + 5,10-Methylenetetrahydrofolate + NADPH in the cytosol. methylenetetrahydrofolate reductase NADPH2 (EC 1.5.1.20), encoded by uncultured_Anaerotruncus_sp_ERR1022410.RAST.CDS.1374 or uncultured_Anaerotruncus_sp_ERR1022410.RAST.CDS.1258 or uncultured_Anaerotruncus_sp_ERR1022410.RAST.CDS.63. MetaNetX MNXR3645.
- GTP + H2O → Formamidopyrimidine nucleoside triphosphate in the cytosol. GTP 7, 8-8, 9-Dihydrolase (EC 3.5.4.16), encoded by uncultured_Anaerotruncus_sp_ERR1022410.RAST.CDS.905. MetaNetX MNXR2834.
- Formamidopyrimidine nucleoside triphosphate + H2O → 2,5-Diaminopyrimidine nucleoside triphosphate + Formate + H+ in the cytosol. Formamidopyrimidine Nucleoside Triphosphate 7, 8-8, 9-Dihydrolase (EC 3.5.4.16), encoded by uncultured_Anaerotruncus_sp_ERR1022410.RAST.CDS.905. MetaNetX MNXR85297.
- 2,5-Diaminopyrimidine nucleoside triphosphate → 2,5-Diamino-6-(5-triphosphoryl-3,4-trihydroxy-2-oxopentyl)- amino-4-oxopyrimidine in the cytosol. GTP 7, 8-8, 9-Dihydrolase (EC 3.5.4.16), encoded by uncultured_Anaerotruncus_sp_ERR1022410.RAST.CDS.905 or (uncultured_Anaerotruncus_sp_ERR1022410.RAST.CDS.8159 or uncultured_Anaerotruncus_sp_ERR1022410.RAST.CDS.6647 or uncultured_Anaerotruncus_sp_ERR1022410.RAST.CDS.5516). MetaNetX MNXR74388.
- 7,8-dihydroneopterin 3-triphosphate(4-) + H2O → 2,5-Diamino-6-(5-triphosphoryl-3,4-trihydroxy-2-oxopentyl)- amino-4-oxopyrimidine in the cytosol. 2-Amino-4-Hydroxy-6- (Erythro-1, 2, 3-Trihydroxypropyl) Dihydropteridine Triphosphate 7, 8-8, 9-Dihydrolase (EC 3.5.4.16), encoded by uncultured_Anaerotruncus_sp_ERR1022410.RAST.CDS.905 or (uncultured_Anaerotruncus_sp_ERR1022410.RAST.CDS.8138 or uncultured_Anaerotruncus_sp_ERR1022410.RAST.CDS.3096). MetaNetX MNXR74304.